Organism: Mus musculus (translated from human by orthology)

Regulation collected from pathway and interaction resources:
Binding partners, no direction known: Dnaaf6 [HuRI, IntAct; PMID 32296183]; Dnaaf6 [HuRI, IntAct; PMID 32296183]; Mapre1 [HINT, HuRI, IntAct; PMID 33961781, 32296183]; Mapre2 [HINT, HuRI, IntAct; PMID 33961781, 32296183]; Mapre3 [HINT, HuRI, IntAct; PMID 33961781, 32296183]

Target: Gas2l2
Identifier: Q5SSG4
Protein name: GAS2-like protein 2